Flp/Tad pili in Fermentimonas caenicola

Genome GCA_000953535.1 (Bacteroidota); 1 of 12 orthologous groups present.

- TadD, Flp/Tad pilus assembly pilotin TadD, contains TPR repeats (COG5010): ING2E5B_0363 (CEA15132.1, 234 aa), ING2E5B_0885 (CEA15647.1, 479 aa), ING2E5B_1016 (CEA15769.1, 424 aa), ING2E5B_1085 (CEA15838.1, 567 aa)
Not found in this genome: CpaA (COG4960), CpaB (COG3745), CpaC (COG4964), CpaE (COG4963), CpaF (COG4962), Flp (COG3847), RcpB (COG6008), TadB (COG4965), TadC (COG2064), TadE (COG4961), TadF (COG6007)
